Polycomb repressive complex - Nematolebias whitei (Rio pearlfish)
KEGG pathway nwh03083
Organism: Nematolebias whitei (Rio pearlfish) (Eukaryotes > Animals > Fishes > other Teleostei)
Genes are placed on KEGG's reference pathway by orthology. The organism may not use every step.
Class: Genetic Information Processing > Chromosome

## Genes
- skp1 (119420461): S-phase kinase-associated protein 1 [K03094]
- 119410125: casein kinase II subunit beta [K03115]
- csnk2b (119426166): casein kinase II subunit beta [K03115]
- max (119418600): protein max isoform X1 [K04453]
- 119427610: protein max [K04453]
- ep300b (119421525): histone acetyltransferase p300 [K04498; EC 2.3.1.48]
- crebbpb (119421640): CREB binding protein b [K04498; EC 2.3.1.48]
- crebbpa (119422315): CREB-binding protein isoform X1 [K04498; EC 2.3.1.48]
- 119423384: histone acetyltransferase p300 [K04498; EC 2.3.1.48]
- tfdp1a (119419224): transcription factor Dp-1a [K04683]
- 119425598: probable histone deacetylase 1-B isoform X1 [K06067; EC 3.5.1.98]
- 119427172: probable histone deacetylase 1-B isoform X1 [K06067; EC 3.5.1.98]
- ube2d2 (119408592): ubiquitin-conjugating enzyme E2 D2 [K06689; EC 2.3.2.23]
- 119408824: ubiquitin-conjugating enzyme E2 2 [K06689; EC 2.3.2.23]
- ube2d4 (119414014): ubiquitin-conjugating enzyme E2 D4 [K06689; EC 2.3.2.23]
- 119418858: ubiquitin-conjugating enzyme E2 D4 [K06689; EC 2.3.2.23]
- 119427481: ubiquitin-conjugating enzyme E2 D2 isoform X1 [K06689; EC 2.3.2.23]
- bap1 (119412476): ubiquitin carboxyl-terminal hydrolase BAP1 isoform X1 [K08588; EC 3.4.19.12]
- yy1b (119418088): transcriptional repressor protein YY1b isoform X1 [K09201]
- yy1a (119427321): transcriptional repressor protein YY1a [K09201]
- 119417979: transcription factor E2F3 [K09390]
- e2f6 (119417991): transcription factor E2F6 [K09390]
- foxk2b (119421835): forkhead box protein K2 [K09404]
- foxk1 (119422553): forkhead box protein K1 isoform X1 [K09404]
- foxk2a (119424238): forkhead box protein K2 [K09404]
- ogt.1 (119408527): UDP-N-acetylglucosamine--peptide N-acetylglucosaminyltransferase 110 kDa subunit isoform X1 [K09667; EC 2.4.1.255]
- kdm2ab (119408440): lysine-specific demethylase 2A [K10276; EC 1.14.11.27]
- kdm2aa (119422629): lysine (K)-specific demethylase 2Aa [K10276; EC 1.14.11.27]
- kdm2bb (119424379): lysine-specific demethylase 2B [K10276; EC 1.14.11.27]
- rnf2 (119414940): E3 ubiquitin-protein ligase RING2 [K10695; EC 2.3.2.27]
- 119426109: E3 ubiquitin-protein ligase RING2-A [K10695; EC 2.3.2.27]
- 119423959: histone-binding protein RBBP7 isoform X1 [K10752]
- 119427383: histone-binding protein RBBP4 [K10752]
- ezh2 (119426627): histone-lysine N-methyltransferase EZH2 [K11430; EC 2.1.1.356]
- cbx2 (119421304): chromobox protein homolog 2 [K11451]
- 119424221: chromobox protein homolog 2 [K11451]
- cbx4 (119421146): E3 SUMO-protein ligase CBX4 [K11452; EC 2.3.2.-]
- 119422699: E3 SUMO-protein ligase CBX4 [K11452; EC 2.3.2.-]
- cbx6a (119422428): chromobox protein 6 [K11453]
- nptxrb (119422945): chromobox protein 6 [K11453]
- cbx7a (119421524): chromobox homolog 7a [K11454]
- cbx8b (119422700): chromobox protein homolog 8b [K11455]
- phc1 (119409322): polyhomeotic-like protein 1 [K11456]
- 119425906: polyhomeotic-like protein 1 [K11456]
- phc2b (119412741): polyhomeotic-like protein 2b [K11457]
- 119429195: polyhomeotic-like protein 2 [K11457]
- phc3b (119426626): polyhomeotic-like protein 3 [K11458]
- bmi1a (119426640): polycomb complex protein BMI-1-A [K11459]
- 119409947: polycomb protein SCMH1 [K11461]
- eed (119428979): polycomb protein eed isoform X1 [K11462]
- 119421061: polycomb protein suz12 [K11463]
- suz12b (119430444): polycomb protein suz12-B [K11463]
- 119408200: sex comb on midleg-like protein 2 [K11465]
- scml2 (119422849): polycomb protein SCMH1 [K11465]
- phf1 (119409813): PHD finger protein 1 [K11467]
- 119416497: YY1-associated factor 2 [K11468]
- yaf2 (119428327): YY1-associated factor 2 [K11468]
- rybpb (119411747): RING1 and YY1-binding protein B [K11469]
- pcgf6 (119420414): polycomb group RING finger protein 6 [K11470]
- asxl1 (119417242): putative Polycomb group protein ASXL1 [K11471]
- asxl2 (119427584): putative Polycomb group protein ASXL2 isoform X1 [K11471]
- jarid2b (119425265): protein Jumonji isoform X1 [K11478]
- aurkb (119408659): aurora kinase B [K11479; EC 2.7.11.1]
- 119429725: aurora kinase B [K11479; EC 2.7.11.1]
- mtf2 (119414545): metal-response element-binding transcription factor 2 [K11485]
- phf19 (119413747): PHD finger protein 19 [K11486]
- pcgf1 (119408767): polycomb group RING finger protein 1 [K11487]
- 119408786: polycomb group RING finger protein 3 [K11488]
- 119420451: polycomb group RING finger protein 5-B isoform X1 [K11489]
- cbx3b (119410100): chromobox protein homolog 3b [K11586]
- cbx3a (119425872): chromobox protein homolog 3a [K11586]
- dcaf7 (119421348): DDB1- and CUL4-associated factor 7 [K11805]
- usp7 (119421564): ubiquitin carboxyl-terminal hydrolase 7 isoform X1 [K11838; EC 3.4.19.12]
- usp45 (119410242): ubiquitin carboxyl-terminal hydrolase 45 [K11844; EC 3.4.19.12]
- usp16 (119410722): ubiquitin carboxyl-terminal hydrolase 16 [K11844; EC 3.4.19.12]
- tex10 (119409416): pre-rRNA-processing protein IPI1 [K14827]
- wdr5 (119424921): WD repeat-containing protein 5 [K14963]
- hcfc1a (119411736): host cell factor 1a [K14966]
- ezh1 (119421914): histone-lysine N-methyltransferase EZH1 [K17451; EC 2.1.1.356]
- aebp2 (119415814): zinc finger protein AEBP2 [K17452]
- 119420706: autism susceptibility gene 2 protein [K23214]
- bcor (119419681): BCL-6 corepressor [K23215]
- 119429109: methyl-CpG-binding domain protein 5 [K23219]
- mgaa (119427216): MAX dimerization protein MGA a [K23399]
- bcorl1 (119408409): BCL-6 corepressor-like protein 1 [K26199]
- fbrs (119424189): autism susceptibility gene 2 protein homolog [K26253]
- fbrsl1 (119414120): autism susceptibility gene 2 protein [K26254]
- lcor (119422609): ligand-dependent corepressor [K26260]
- sfmbt1 (119411714): scm-like with four MBT domains protein 1 [K26269]
- sfmbt2 (119428405): scm-like with four MBT domains protein 2 [K26269]
